Regulon: Cagra.1110s0005 targets
Species: Capsella grandiflora
Database: PlantRegMap
Method: promoter scan with the factor's binding motif, no further support

Genes with the motif in their promoter (1793):
Cagra.0001s0001, Cagra.0001s0007, Cagra.0001s0014, Cagra.0003s0018, Cagra.0003s0025, Cagra.0003s0031, Cagra.0003s0040, Cagra.0004s0008, Cagra.0004s0014, Cagra.0004s0015, Cagra.0004s0016, Cagra.0004s0022, Cagra.0004s0023, Cagra.0005s0008, Cagra.0007s0009, Cagra.0007s0028, Cagra.0007s0053, Cagra.0007s0063, Cagra.0007s0064, Cagra.0007s0067, Cagra.0007s0078, Cagra.0013s0003, Cagra.0013s0004, Cagra.0026s0003, Cagra.0026s0006,
Cagra.0026s0050, Cagra.0026s0054, Cagra.0026s0055, Cagra.0026s0058, Cagra.0026s0074, Cagra.0027s0011, Cagra.0027s0015, Cagra.0049s0002, Cagra.0050s0026, Cagra.0050s0047, Cagra.0050s0057, Cagra.0050s0069, Cagra.0050s0074, Cagra.0050s0075, Cagra.0050s0087, Cagra.0050s0098, Cagra.0050s0099, Cagra.0050s0100, Cagra.0050s0122, Cagra.0056s0008, Cagra.0056s0016, Cagra.0056s0028, Cagra.0062s0030, Cagra.0062s0043, Cagra.0068s0004,
Cagra.0069s0006, Cagra.0080s0002, Cagra.0084s0039, Cagra.0084s0074, Cagra.0084s0083, Cagra.0084s0089, Cagra.0086s0017, Cagra.0086s0050, Cagra.0090s0007, Cagra.0090s0010, Cagra.0090s0015, Cagra.0090s0024, Cagra.0096s0007, Cagra.0096s0028, Cagra.0096s0077, Cagra.0099s0001, Cagra.0104s0019, Cagra.0110s0010, Cagra.0114s0018, Cagra.0114s0032, Cagra.0114s0046, Cagra.0114s0054, Cagra.0114s0067, Cagra.0114s0076, Cagra.0117s0006,
Cagra.0120s0002, Cagra.0120s0003, Cagra.0133s0032, Cagra.0133s0060, Cagra.0133s0110, Cagra.0133s0113, Cagra.0133s0114, Cagra.0133s0123, Cagra.0134s0001, Cagra.0134s0005, Cagra.0134s0013, Cagra.0147s0004, Cagra.0147s0008, Cagra.0147s0012, Cagra.0147s0032, Cagra.0147s0067, Cagra.0147s0068, Cagra.0149s0010, Cagra.0149s0012, Cagra.0154s0003, Cagra.0154s0007, Cagra.0154s0011, Cagra.0154s0013, Cagra.0154s0021, Cagra.0154s0033,
Cagra.0157s0005, Cagra.0157s0013, Cagra.0159s0005, Cagra.0160s0007, Cagra.0173s0006, Cagra.0179s0015, Cagra.0179s0032, Cagra.0179s0043, Cagra.0196s0005, Cagra.0202s0003, Cagra.0202s0004, Cagra.0202s0020, Cagra.0202s0040, Cagra.0202s0044, Cagra.0216s0019, Cagra.0216s0036, Cagra.0216s0038, Cagra.0228s0013, Cagra.0228s0015, Cagra.0228s0039, Cagra.0228s0042, Cagra.0228s0047, Cagra.0228s0048, Cagra.0233s0002, Cagra.0239s0006,
Cagra.0239s0008, Cagra.0239s0016, Cagra.0239s0037, Cagra.0239s0055, Cagra.0239s0065, Cagra.0239s0069, Cagra.0239s0073, Cagra.0244s0009, Cagra.0244s0011, Cagra.0248s0037, Cagra.0248s0050, Cagra.0248s0084, Cagra.0248s0086, Cagra.0248s0094, Cagra.0248s0137, Cagra.0255s0001, Cagra.0255s0003, Cagra.0255s0012, Cagra.0255s0013, Cagra.0255s0016, Cagra.0255s0017, Cagra.0255s0029, Cagra.0255s0031, Cagra.0255s0032, Cagra.0255s0035,
Cagra.0255s0037, Cagra.0259s0003, Cagra.0263s0020, Cagra.0268s0005, Cagra.0268s0018, Cagra.0277s0020, Cagra.0277s0024, Cagra.0277s0029, Cagra.0288s0005, Cagra.0288s0012, Cagra.0301s0002, Cagra.0301s0008, Cagra.0301s0040, Cagra.0301s0065, Cagra.0301s0069, Cagra.0301s0075, Cagra.0301s0078, Cagra.0301s0085, Cagra.0301s0093, Cagra.0301s0094, Cagra.0301s0099, Cagra.0301s0105, Cagra.0306s0001, Cagra.0316s0003, Cagra.0316s0023,
Cagra.0316s0047, Cagra.0316s0063, Cagra.0316s0072, Cagra.0316s0073, Cagra.0327s0005, Cagra.0327s0007, Cagra.0334s0010, Cagra.0334s0017, Cagra.0334s0023, Cagra.0334s0025, Cagra.0334s0034, Cagra.0338s0003, Cagra.0338s0015, Cagra.0342s0005, Cagra.0342s0022, Cagra.0342s0027, Cagra.0342s0028, Cagra.0342s0033, Cagra.0342s0040, Cagra.0342s0041, Cagra.0345s0004, Cagra.0352s0003, Cagra.0352s0004, Cagra.0352s0015, Cagra.0352s0021,
Cagra.0352s0030, Cagra.0352s0034, Cagra.0352s0037, Cagra.0363s0001, Cagra.0363s0008, Cagra.0380s0007, Cagra.0380s0009, Cagra.0380s0013, Cagra.0380s0019, Cagra.0380s0020, Cagra.0380s0035, Cagra.0380s0064, Cagra.0389s0012, Cagra.0391s0010, Cagra.0402s0011, Cagra.0402s0033, Cagra.0402s0050, Cagra.0402s0051, Cagra.0402s0070, Cagra.0402s0083, Cagra.0404s0006, Cagra.0407s0002, Cagra.0410s0004, Cagra.0410s0005, Cagra.0410s0014,
Cagra.0418s0006, Cagra.0418s0008, Cagra.0430s0023, Cagra.0430s0036, Cagra.0430s0041, Cagra.0430s0048, Cagra.0430s0049, Cagra.0434s0014, Cagra.0434s0030, Cagra.0434s0038, Cagra.0434s0063, Cagra.0434s0064, Cagra.0434s0069, Cagra.0447s0005, Cagra.0447s0015, Cagra.0448s0011, Cagra.0448s0045, Cagra.0448s0056, Cagra.0450s0003, Cagra.0450s0004, Cagra.0450s0014, Cagra.0450s0016, Cagra.0450s0018, Cagra.0450s0020, Cagra.0450s0025,
Cagra.0454s0002, Cagra.0454s0012, Cagra.0483s0002, Cagra.0483s0003, Cagra.0483s0027, Cagra.0483s0029, Cagra.0483s0034, Cagra.0483s0050, Cagra.0483s0054, Cagra.0483s0077, Cagra.0483s0080, Cagra.0483s0081, Cagra.0483s0084, Cagra.0483s0087, Cagra.0483s0092, Cagra.0484s0001, Cagra.0493s0007, Cagra.0495s0002, Cagra.0495s0040, Cagra.0503s0004, Cagra.0531s0009, Cagra.0531s0010, Cagra.0534s0001, Cagra.0534s0024, Cagra.0534s0028,
Cagra.0534s0035, Cagra.0535s0005, Cagra.0537s0023, Cagra.0542s0011, Cagra.0542s0031, Cagra.0542s0050, Cagra.0542s0060, Cagra.0549s0003, Cagra.0551s0002, Cagra.0551s0011, Cagra.0551s0034, Cagra.0551s0039, Cagra.0551s0045, Cagra.0551s0051, Cagra.0551s0052, Cagra.0551s0062, Cagra.0558s0005, Cagra.0562s0026, Cagra.0562s0027, Cagra.0562s0040, Cagra.0562s0051, Cagra.0562s0055, Cagra.0562s0057, Cagra.0563s0002, Cagra.0566s0006,
Cagra.0566s0009, Cagra.0566s0016, Cagra.0566s0018, Cagra.0567s0026, Cagra.0568s0013, Cagra.0568s0024, Cagra.0568s0034, Cagra.0568s0048, Cagra.0568s0065, Cagra.0568s0067, Cagra.0568s0068, Cagra.0568s0069, Cagra.0568s0070, Cagra.0568s0073, Cagra.0568s0103, Cagra.0568s0113, Cagra.0568s0137, Cagra.0568s0146, Cagra.0568s0167, Cagra.0568s0178, Cagra.0568s0180, Cagra.0568s0184, Cagra.0568s0192, Cagra.0568s0210, Cagra.0569s0001,
Cagra.0569s0011, Cagra.0570s0018, Cagra.0570s0031, Cagra.0578s0007, Cagra.0578s0013, Cagra.0578s0016, Cagra.0578s0034, Cagra.0578s0046, Cagra.0578s0062, Cagra.0578s0085, Cagra.0596s0040, Cagra.0596s0052, Cagra.0605s0028, Cagra.0605s0034, Cagra.0605s0035, Cagra.0605s0047, Cagra.0605s0055, Cagra.0605s0085, Cagra.0609s0001, Cagra.0612s0021, Cagra.0612s0022, Cagra.0612s0029, Cagra.0612s0062, Cagra.0612s0087, Cagra.0613s0014,
Cagra.0622s0008, Cagra.0622s0018, Cagra.0629s0001, Cagra.0635s0034, Cagra.0635s0048, Cagra.0650s0005, Cagra.0664s0006, Cagra.0664s0009, Cagra.0664s0021, Cagra.0664s0022, Cagra.0664s0030, Cagra.0664s0049, Cagra.0664s0055, Cagra.0664s0059, Cagra.0664s0070, Cagra.0664s0078, Cagra.0664s0081, Cagra.0666s0021, Cagra.0682s0004, Cagra.0683s0010, Cagra.0684s0002, Cagra.0684s0024, Cagra.0684s0028, Cagra.0684s0029, Cagra.0684s0032,
Cagra.0684s0036, Cagra.0684s0040, Cagra.0684s0041, Cagra.0684s0043, Cagra.0686s0022, Cagra.0686s0026, Cagra.0686s0030, Cagra.0686s0040, Cagra.0686s0061, Cagra.0686s0077, Cagra.0686s0079, Cagra.0690s0009, Cagra.0690s0011, Cagra.0690s0018, Cagra.0690s0030, Cagra.0690s0032, Cagra.0690s0047, Cagra.0690s0054, Cagra.0698s0001, Cagra.0698s0016, Cagra.0698s0019, Cagra.0701s0004, Cagra.0701s0016, Cagra.0701s0019, Cagra.0701s0030,
Cagra.0706s0004, Cagra.0712s0028, Cagra.0712s0040, Cagra.0716s0011, Cagra.0716s0018, Cagra.0716s0025, Cagra.0716s0033, Cagra.0716s0036, Cagra.0716s0042, Cagra.0716s0046, Cagra.0716s0062, Cagra.0716s0088, Cagra.0716s0089, Cagra.0726s0001, Cagra.0736s0037, Cagra.0751s0008, Cagra.0751s0013, Cagra.0751s0016, Cagra.0753s0010, Cagra.0753s0041, Cagra.0753s0043, Cagra.0757s0003, Cagra.0764s0001, Cagra.0764s0007, Cagra.0779s0002,
Cagra.0787s0002, Cagra.0796s0003, Cagra.0796s0004, Cagra.0796s0008, Cagra.0799s0011, Cagra.0799s0012, Cagra.0799s0035, Cagra.0799s0067, Cagra.0799s0085, Cagra.0804s0002, Cagra.0812s0017, Cagra.0812s0024, Cagra.0824s0044, Cagra.0824s0045, Cagra.0824s0053, Cagra.0824s0062, Cagra.0824s0063, Cagra.0824s0085, Cagra.0824s0086, Cagra.0824s0103, Cagra.0824s0107, Cagra.0824s0111, Cagra.0824s0113, Cagra.0824s0119, Cagra.0824s0121,
Cagra.0834s0001, Cagra.0834s0030, Cagra.0834s0050, Cagra.0834s0054, Cagra.0844s0013, Cagra.0844s0035, Cagra.0844s0040, Cagra.0846s0006, Cagra.0846s0013, Cagra.0853s0001, Cagra.0853s0007, Cagra.0860s0013, Cagra.0860s0027, Cagra.0866s0001, Cagra.0876s0020, Cagra.0876s0038, Cagra.0876s0039, Cagra.0878s0016, Cagra.0888s0012, Cagra.0888s0035, Cagra.0889s0001, Cagra.0891s0001, Cagra.0891s0013, Cagra.0891s0023, Cagra.0891s0033,
Cagra.0891s0043, Cagra.0891s0049, Cagra.0891s0076, Cagra.0891s0080, Cagra.0894s0006, Cagra.0894s0010, Cagra.0894s0014, Cagra.0897s0004, Cagra.0897s0005, Cagra.0897s0007, Cagra.0897s0019, Cagra.0897s0020, Cagra.0897s0032, Cagra.0897s0033, Cagra.0897s0050, Cagra.0897s0056, Cagra.0897s0086, Cagra.0906s0017, Cagra.0906s0018, Cagra.0906s0024, Cagra.0906s0027, Cagra.0909s0004, Cagra.0909s0007, Cagra.0909s0012, Cagra.0909s0024,
Cagra.0909s0030, Cagra.0917s0071, Cagra.0922s0003, Cagra.0922s0008, Cagra.0925s0009, Cagra.0925s0024, Cagra.0925s0025, Cagra.0925s0032, Cagra.0925s0068, Cagra.0925s0080, Cagra.0926s0009, Cagra.0926s0028, Cagra.0926s0045, Cagra.0926s0071, Cagra.0926s0100, Cagra.0926s0101, Cagra.0932s0002, Cagra.0932s0005, Cagra.0946s0008, Cagra.0946s0010, Cagra.0946s0023, Cagra.0946s0033, Cagra.0959s0001, Cagra.0964s0004, Cagra.0993s0006,
Cagra.0993s0007, Cagra.0993s0009, Cagra.0993s0029, Cagra.0993s0037, Cagra.0993s0078, Cagra.0993s0084, Cagra.0993s0085, Cagra.0993s0088, Cagra.0993s0099, Cagra.0993s0119, Cagra.0996s0002, Cagra.1004s0007, Cagra.10063s0002, Cagra.1013s0013, Cagra.1013s0019, Cagra.10175s0002, Cagra.10175s0004, Cagra.10266s0001, Cagra.10269s0001, Cagra.10304s0006, Cagra.10304s0007, Cagra.10339s0001, Cagra.10347s0001, Cagra.1036s0004, Cagra.1036s0018,
Cagra.1036s0056, Cagra.1036s0067, Cagra.10427s0022, Cagra.10427s0028, Cagra.10427s0035, Cagra.1043s0007, Cagra.1043s0040, Cagra.1043s0042, Cagra.10445s0002, Cagra.10445s0007, Cagra.10445s0008, Cagra.10510s0003, Cagra.10510s0006, Cagra.10510s0011, Cagra.1051s0002, Cagra.1062s0008, Cagra.1062s0058, Cagra.1062s0061, Cagra.10637s0004, Cagra.10726s0002, Cagra.10726s0005, Cagra.10726s0016, Cagra.1078s0017, Cagra.10840s0018, Cagra.10840s0025,
Cagra.1085s0005, Cagra.1085s0023, Cagra.1085s0028, Cagra.1085s0031, Cagra.1085s0049, Cagra.1085s0057, Cagra.1085s0058, Cagra.10862s0001, Cagra.10862s0004, Cagra.10922s0001, Cagra.1097s0003, Cagra.11000s0002, Cagra.1103s0002, Cagra.1103s0009, Cagra.11075s0001, Cagra.1110s0004, Cagra.1110s0008, Cagra.1111s0023, Cagra.1113s0008, Cagra.11163s0001, Cagra.1120s0003, Cagra.11216s0001, Cagra.11220s0001, Cagra.11220s0005, Cagra.11220s0006,
Cagra.1125s0012, Cagra.11298s0003, Cagra.11315s0003, Cagra.1131s0002, Cagra.1131s0003, Cagra.1131s0007, Cagra.1131s0009, Cagra.1131s0023, Cagra.11404s0002, Cagra.11433s0001, Cagra.1148s0005, Cagra.1148s0021, Cagra.11502s0009, Cagra.1150s0027, Cagra.1150s0035, Cagra.1150s0036, Cagra.11587s0001, Cagra.1158s0002, Cagra.1164s0003, Cagra.1177s0001, Cagra.11786s0008, Cagra.11896s0002, Cagra.1189s0023, Cagra.1189s0036, Cagra.1189s0054,
Cagra.1189s0063, Cagra.1194s0004, Cagra.1194s0018, Cagra.1194s0043, Cagra.1194s0063, Cagra.1194s0068, Cagra.11978s0001, Cagra.1202s0007, Cagra.12043s0001, Cagra.12076s0002, Cagra.12076s0011, Cagra.1209s0005, Cagra.1209s0013, Cagra.12113s0004, Cagra.12113s0005, Cagra.12114s0001, Cagra.1211s0003, Cagra.1216s0007, Cagra.12188s0001, Cagra.12206s0001, Cagra.12213s0001, Cagra.12252s0001, Cagra.1225s0002, Cagra.1225s0023, Cagra.1225s0029,
Cagra.1225s0034, Cagra.1225s0046, Cagra.1225s0048, Cagra.1225s0051, Cagra.1225s0063, Cagra.1225s0076, Cagra.1225s0078, Cagra.1225s0099, Cagra.1225s0111, Cagra.1226s0017, Cagra.1226s0020, Cagra.1226s0046, Cagra.1226s0076, Cagra.1226s0095, Cagra.1226s0106, Cagra.12326s0003, Cagra.12328s0001, Cagra.1232s0006, Cagra.1232s0010, Cagra.12385s0009, Cagra.12398s0008, Cagra.12401s0001, Cagra.12428s0012, Cagra.12434s0001, Cagra.12450s0001,
Cagra.1246s0001, Cagra.12501s0003, Cagra.12518s0001, Cagra.1255s0001, Cagra.1255s0007, Cagra.12588s0001, Cagra.12607s0003, Cagra.12609s0004, Cagra.1261s0006, Cagra.1261s0013, Cagra.1261s0014, Cagra.1262s0023, Cagra.12637s0001, Cagra.1265s0001, Cagra.1268s0056, Cagra.1268s0058, Cagra.12752s0001, Cagra.12801s0001, Cagra.12804s0009, Cagra.12879s0003, Cagra.12893s0001, Cagra.12914s0001, Cagra.13025s0004, Cagra.1305s0009, Cagra.1305s0018,
Cagra.1305s0019, Cagra.1305s0024, Cagra.1305s0026, Cagra.1305s0029, Cagra.13099s0001, Cagra.1310s0014, Cagra.13133s0001, Cagra.13153s0001, Cagra.1317s0021, Cagra.1317s0042, Cagra.1317s0043, Cagra.1317s0052, Cagra.1317s0054, Cagra.13237s0001, Cagra.13261s0001, Cagra.1329s0004, Cagra.13359s0001, Cagra.13360s0003, Cagra.13365s0007, Cagra.1336s0011, Cagra.13389s0002, Cagra.13389s0017, Cagra.13406s0001, Cagra.1360s0007, Cagra.1361s0035,
Cagra.1361s0036, Cagra.1361s0057, Cagra.1364s0008, Cagra.1365s0004, Cagra.1365s0015, Cagra.1365s0020, Cagra.1365s0044, Cagra.1365s0051, Cagra.1365s0064, Cagra.1365s0071, Cagra.1365s0087, Cagra.1365s0092, Cagra.1365s0093, Cagra.1365s0106, Cagra.1365s0107, Cagra.1365s0118, Cagra.1365s0121, Cagra.1365s0126, Cagra.1367s0001, Cagra.1372s0014, Cagra.1372s0033, Cagra.13766s0001, Cagra.13768s0010, Cagra.13768s0015, Cagra.13780s0001,
Cagra.1378s0004, Cagra.1383s0002, Cagra.1383s0009, Cagra.1383s0014, Cagra.1383s0020, Cagra.1383s0026, Cagra.1383s0033, Cagra.1383s0034, Cagra.1383s0056, Cagra.1383s0069, Cagra.1383s0076, Cagra.1383s0082, Cagra.1383s0084, Cagra.13847s0002, Cagra.13897s0001, Cagra.1390s0002, Cagra.1390s0004, Cagra.1390s0014, Cagra.1390s0021, Cagra.1398s0028, Cagra.1398s0039, Cagra.1398s0040, Cagra.1398s0043, Cagra.1398s0044, Cagra.1399s0008,
Cagra.1399s0009, Cagra.1399s0010, Cagra.14044s0002, Cagra.14132s0001, Cagra.1415s0007, Cagra.1415s0009, Cagra.1418s0003, Cagra.1424s0001, Cagra.1427s0001, Cagra.1427s0004, Cagra.1433s0001, Cagra.14421s0001, Cagra.14421s0004, Cagra.14522s0002, Cagra.14543s0001, Cagra.1456s0002, Cagra.14571s0002, Cagra.14571s0010, Cagra.14642s0001, Cagra.1466s0001, Cagra.1472s0007, Cagra.14923s0001, Cagra.15017s0005, Cagra.15018s0005, Cagra.15036s0002,
Cagra.15036s0009, Cagra.15036s0010, Cagra.15036s0038, Cagra.15036s0041, Cagra.15036s0052, Cagra.15036s0053, Cagra.15036s0066, Cagra.1504s0032, Cagra.1504s0036, Cagra.1504s0055, Cagra.1504s0063, Cagra.1508s0018, Cagra.1508s0019, Cagra.1508s0024, Cagra.1508s0030, Cagra.1508s0039, Cagra.1508s0055, Cagra.1508s0074, Cagra.1508s0080, Cagra.1508s0083, Cagra.1508s0090, Cagra.1508s0098, Cagra.1508s0105, Cagra.1508s0120, Cagra.1508s0132,
Cagra.1508s0144, Cagra.1508s0150, Cagra.1508s0154, Cagra.1511s0001, Cagra.1511s0010, Cagra.15150s0003, Cagra.15150s0004, Cagra.1517s0002, Cagra.1517s0023, Cagra.15322s0004, Cagra.1533s0002, Cagra.1533s0003, Cagra.1533s0004, Cagra.1533s0010, Cagra.1535s0002, Cagra.1536s0005, Cagra.1536s0011, Cagra.15591s0002, Cagra.1561s0006, Cagra.1561s0024, Cagra.1561s0025, Cagra.1561s0027, Cagra.1561s0029, Cagra.1561s0030, Cagra.1561s0049,
Cagra.1561s0054, Cagra.1561s0055, Cagra.1561s0059, Cagra.1561s0060, Cagra.1562s0002, Cagra.1562s0026, Cagra.15669s0001, Cagra.1569s0023, Cagra.1582s0014, Cagra.1582s0027, Cagra.1582s0028, Cagra.15853s0001, Cagra.1587s0001, Cagra.1595s0012, Cagra.15967s0001, Cagra.16111s0006, Cagra.16111s0007, Cagra.16111s0009, Cagra.16117s0001, Cagra.1613s0004, Cagra.1613s0017, Cagra.1619s0001, Cagra.1619s0009, Cagra.16209s0004, Cagra.1626s0015,
Cagra.1626s0016, Cagra.1626s0022, Cagra.1626s0031, Cagra.1626s0032, Cagra.1626s0041, Cagra.16288s0001, Cagra.1629s0016, Cagra.1629s0019, Cagra.1629s0022, Cagra.1629s0049, Cagra.1629s0071, Cagra.1629s0072, Cagra.1629s0082, Cagra.1629s0084, Cagra.1629s0092, Cagra.1632s0014, Cagra.1632s0022, Cagra.1636s0009, Cagra.16378s0002, Cagra.16391s0003, Cagra.1642s0043, Cagra.1642s0044, Cagra.16435s0003, Cagra.16435s0014, Cagra.16435s0015,
Cagra.16435s0018, Cagra.16484s0001, Cagra.1655s0004, Cagra.1655s0020, Cagra.1655s0033, Cagra.1655s0038, Cagra.1655s0046, Cagra.1655s0063, Cagra.1657s0003, Cagra.1659s0006, Cagra.1659s0010, Cagra.16701s0001, Cagra.1670s0002, Cagra.1670s0007, Cagra.1670s0033, Cagra.1671s0003, Cagra.1671s0009, Cagra.1671s0021, Cagra.1671s0032, Cagra.1671s0045, Cagra.1671s0058, Cagra.1671s0059, Cagra.1671s0106, Cagra.1671s0109, Cagra.1671s0136,
Cagra.1671s0151, Cagra.1671s0179, Cagra.1671s0194, Cagra.1671s0237, Cagra.1671s0259, Cagra.1671s0266, Cagra.1671s0284, Cagra.1671s0307, Cagra.1671s0332, Cagra.1671s0349, Cagra.1671s0395, Cagra.1671s0396, Cagra.1671s0404, Cagra.16771s0006, Cagra.16778s0005, Cagra.1681s0001, Cagra.1681s0054, Cagra.16943s0005, Cagra.1695s0003, Cagra.1695s0009, Cagra.1695s0024, Cagra.1696s0030, Cagra.1696s0035, Cagra.1696s0036, Cagra.1696s0042,
Cagra.1696s0043, Cagra.17082s0001, Cagra.1718s0001, Cagra.1718s0004, Cagra.1718s0008, Cagra.1718s0018, Cagra.17208s0001, Cagra.1721s0008, Cagra.1725s0089, Cagra.1725s0103, Cagra.1725s0109, Cagra.1725s0130, Cagra.1725s0133, Cagra.17309s0002, Cagra.17341s0002, Cagra.1734s0001, Cagra.1735s0008, Cagra.1742s0008, Cagra.1742s0024, Cagra.1742s0040, Cagra.1744s0009, Cagra.1744s0017, Cagra.17470s0001, Cagra.1752s0001, Cagra.17555s0001,
Cagra.1757s0001, Cagra.1757s0019, Cagra.17697s0001, Cagra.17706s0001, Cagra.1772s0017, Cagra.1777s0026, Cagra.17783s0001, Cagra.17899s0001, Cagra.17899s0005, Cagra.1796s0008, Cagra.18069s0001, Cagra.18085s0001, Cagra.18107s0001, Cagra.18121s0016, Cagra.1822s0011, Cagra.1822s0013, Cagra.1822s0018, Cagra.1822s0019, Cagra.1822s0022, Cagra.1822s0044, Cagra.1822s0066, Cagra.1822s0067, Cagra.1822s0073, Cagra.1822s0074, Cagra.18243s0001,
Cagra.1826s0001, Cagra.18315s0001, Cagra.18315s0005, Cagra.1838s0013, Cagra.1838s0027, Cagra.1838s0028, Cagra.1838s0029, Cagra.1838s0031, Cagra.18464s0001, Cagra.1850s0010, Cagra.1850s0023, Cagra.18565s0001, Cagra.1873s0005, Cagra.1873s0011, Cagra.18779s0002, Cagra.18893s0001, Cagra.1889s0022, Cagra.19084s0001, Cagra.19122s0001, Cagra.1912s0011, Cagra.1914s0008, Cagra.1914s0024, Cagra.1917s0013, Cagra.1917s0019, Cagra.1952s0018,
Cagra.1952s0026, Cagra.1952s0030, Cagra.19572s0003, Cagra.19572s0004, Cagra.1957s0009, Cagra.1960s0001, Cagra.1961s0014, Cagra.1961s0017, Cagra.1961s0046, Cagra.1961s0047, Cagra.1961s0054, Cagra.1961s0068, Cagra.1961s0093, Cagra.1961s0096, Cagra.1967s0001, Cagra.1968s0010, Cagra.1968s0011, Cagra.1968s0022, Cagra.1968s0030, Cagra.1968s0058, Cagra.1968s0062, Cagra.1968s0069, Cagra.1968s0086, Cagra.1968s0087, Cagra.1968s0100,
Cagra.1968s0113, Cagra.1968s0129, Cagra.1968s0130, Cagra.1968s0131, Cagra.1968s0137, Cagra.1968s0138, Cagra.1968s0140, Cagra.1968s0143, Cagra.1968s0145, Cagra.1968s0146, Cagra.1968s0148, Cagra.1972s0003, Cagra.1981s0041, Cagra.1986s0002, Cagra.1986s0006, Cagra.1995s0003, Cagra.1995s0007, Cagra.2007s0006, Cagra.2007s0008, Cagra.20132s0006, Cagra.2021s0006, Cagra.20236s0002, Cagra.2027s0008, Cagra.20534s0001, Cagra.20583s0001,
Cagra.20715s0001, Cagra.20753s0001, Cagra.20852s0001, Cagra.20881s0001, Cagra.20893s0003, Cagra.2097s0018, Cagra.2097s0026, Cagra.2098s0010, Cagra.2098s0014, Cagra.2098s0015, Cagra.2098s0020, Cagra.2098s0062, Cagra.2104s0012, Cagra.2108s0008, Cagra.21096s0001, Cagra.2117s0001, Cagra.2117s0018, Cagra.2117s0026, Cagra.2117s0028, Cagra.2117s0030, Cagra.2117s0033, Cagra.2117s0043, Cagra.2117s0047, Cagra.2117s0050, Cagra.2117s0051,
Cagra.2117s0059, Cagra.2117s0062, Cagra.21181s0002, Cagra.2129s0007, Cagra.21433s0002, Cagra.21650s0003, Cagra.2171s0011, Cagra.2171s0012, Cagra.2174s0003, Cagra.2175s0019, Cagra.2175s0021, Cagra.2175s0024, Cagra.21766s0001, Cagra.2179s0002, Cagra.2179s0013, Cagra.2179s0019, Cagra.2179s0030, Cagra.2179s0035, Cagra.2181s0004, Cagra.2192s0002, Cagra.2192s0008, Cagra.2197s0005, Cagra.2197s0026, Cagra.2197s0043, Cagra.2198s0001,
Cagra.22019s0001, Cagra.2230s0003, Cagra.2230s0006, Cagra.2231s0002, Cagra.2231s0004, Cagra.2231s0007, Cagra.2231s0016, Cagra.2231s0022, Cagra.2235s0005, Cagra.2235s0017, Cagra.2235s0019, Cagra.2235s0036, Cagra.2236s0022, Cagra.2236s0030, Cagra.2236s0033, Cagra.2236s0038, Cagra.2236s0039, Cagra.2238s0001, Cagra.2238s0003, Cagra.2238s0008, Cagra.2238s0011, Cagra.2238s0021, Cagra.2238s0022, Cagra.2238s0027, Cagra.2238s0031,
Cagra.2238s0052, Cagra.2238s0058, Cagra.2238s0067, Cagra.2238s0068, Cagra.2238s0085, Cagra.2240s0003, Cagra.2240s0014, Cagra.2240s0015, Cagra.2240s0038, Cagra.2240s0039, Cagra.2240s0044, Cagra.22463s0002, Cagra.22481s0001, Cagra.2248s0026, Cagra.2252s0003, Cagra.2281s0005, Cagra.2281s0014, Cagra.22821s0001, Cagra.22929s0001, Cagra.22929s0002, Cagra.23063s0003, Cagra.2306s0022, Cagra.2306s0025, Cagra.2306s0026, Cagra.23149s0001,
Cagra.2314s0007, Cagra.23315s0001, Cagra.2337s0008, Cagra.23439s0001, Cagra.2346s0013, Cagra.2346s0014, Cagra.2346s0015, Cagra.2346s0024, Cagra.2350s0008, Cagra.2350s0009, Cagra.2350s0023, Cagra.2350s0044, Cagra.2350s0089, Cagra.2350s0092, Cagra.2350s0105, Cagra.2350s0110, Cagra.23565s0012, Cagra.2369s0001, Cagra.23712s0001, Cagra.2374s0014, Cagra.2374s0015, Cagra.2374s0028, Cagra.2374s0047, Cagra.2374s0048, Cagra.2374s0052,
Cagra.2374s0055, Cagra.2374s0064, Cagra.2374s0065, Cagra.2374s0067, Cagra.2381s0019, Cagra.23824s0001, Cagra.23824s0002, Cagra.2383s0008, Cagra.23892s0001, Cagra.23967s0001, Cagra.23981s0002, Cagra.24093s0001, Cagra.2418s0003, Cagra.2418s0019, Cagra.2418s0022, Cagra.2418s0028, Cagra.2418s0029, Cagra.2420s0005, Cagra.2420s0009, Cagra.2420s0010, Cagra.2428s0006, Cagra.2428s0007, Cagra.2428s0009, Cagra.24333s0003, Cagra.24333s0004,
Cagra.24333s0005, Cagra.2438s0008, Cagra.2438s0032, Cagra.24395s0001, Cagra.2440s0002, Cagra.24457s0001, Cagra.24531s0002, Cagra.2455s0003, Cagra.24586s0001, Cagra.2460s0001, Cagra.2468s0008, Cagra.2471s0013, Cagra.2471s0031, Cagra.2471s0032, Cagra.2471s0040, Cagra.2489s0004, Cagra.2489s0005, Cagra.2494s0012, Cagra.2494s0016, Cagra.2495s0001, Cagra.2495s0022, Cagra.2495s0025, Cagra.2495s0029, Cagra.2515s0002, Cagra.2515s0050,
Cagra.2515s0063, Cagra.2515s0067, Cagra.2515s0068, Cagra.2516s0003, Cagra.2516s0010, Cagra.2516s0028, Cagra.2519s0015, Cagra.2519s0025, Cagra.2519s0028, Cagra.2519s0043, Cagra.2527s0002, Cagra.2542s0001, Cagra.2542s0007, Cagra.25489s0003, Cagra.25489s0010, Cagra.2552s0012, Cagra.25534s0001, Cagra.2564s0003, Cagra.2564s0014, Cagra.2567s0002, Cagra.25689s0001, Cagra.25738s0001, Cagra.2584s0003, Cagra.25895s0002, Cagra.25917s0002,
Cagra.25917s0003, Cagra.2611s0002, Cagra.26151s0001, Cagra.26171s0001, Cagra.2622s0005, Cagra.2622s0032, Cagra.2622s0033, Cagra.2622s0043, Cagra.2623s0001, Cagra.2623s0002, Cagra.2623s0004, Cagra.2625s0015, Cagra.26334s0001, Cagra.2637s0016, Cagra.26390s0002, Cagra.2641s0013, Cagra.2641s0022, Cagra.26677s0001, Cagra.26726s0001, Cagra.2673s0001, Cagra.2675s0001, Cagra.2675s0005, Cagra.2692s0011, Cagra.2692s0031, Cagra.26960s0001,
Cagra.27187s0001, Cagra.27254s0001, Cagra.2736s0001, Cagra.27435s0001, Cagra.27502s0001, Cagra.27602s0001, Cagra.27644s0001, Cagra.27650s0001, Cagra.2767s0003, Cagra.2767s0008, Cagra.2776s0012, Cagra.2783s0001, Cagra.2784s0001, Cagra.2784s0004, Cagra.2793s0004, Cagra.27949s0001, Cagra.28224s0001, Cagra.28253s0001, Cagra.2836s0001, Cagra.2848s0013, Cagra.2848s0090, Cagra.2849s0016, Cagra.2849s0017, Cagra.2858s0003, Cagra.2858s0007,
Cagra.28639s0002, Cagra.28728s0001, Cagra.28793s0001, Cagra.2882s0005, Cagra.2925s0001, Cagra.2925s0015, Cagra.2925s0045, Cagra.2935s0001, Cagra.2937s0004, Cagra.2961s0024, Cagra.2961s0036, Cagra.29644s0001, Cagra.2968s0006, Cagra.2968s0010, Cagra.2969s0007, Cagra.29743s0002, Cagra.2991s0032, Cagra.2991s0039, Cagra.29993s0001, Cagra.30350s0001, Cagra.30490s0001, Cagra.3125s0006, Cagra.3126s0011, Cagra.3126s0017, Cagra.3126s0018,
Cagra.3126s0020, Cagra.3132s0024, Cagra.3132s0025, Cagra.3134s0002, Cagra.3134s0010, Cagra.3138s0002, Cagra.3138s0013, Cagra.3160s0003, Cagra.3166s0009, Cagra.3166s0021, Cagra.3166s0035, Cagra.3166s0076, Cagra.3166s0077, Cagra.3181s0004, Cagra.3181s0007, Cagra.3181s0014, Cagra.3217s0004, Cagra.3217s0005, Cagra.3262s0015, Cagra.3264s0007, Cagra.3308s0001, Cagra.3325s0008, Cagra.3346s0029, Cagra.3348s0005, Cagra.3348s0006,
Cagra.3356s0005, Cagra.3356s0020, Cagra.3356s0024, Cagra.3356s0050, Cagra.3356s0060, Cagra.3356s0068, Cagra.3356s0087, Cagra.3356s0094, Cagra.3359s0007, Cagra.3359s0011, Cagra.3364s0005, Cagra.3366s0013, Cagra.3371s0001, Cagra.3373s0016, Cagra.3373s0020, Cagra.3373s0022, Cagra.3373s0035, Cagra.3373s0042, Cagra.3373s0049, Cagra.3373s0062, Cagra.3388s0004, Cagra.3388s0006, Cagra.3392s0014, Cagra.3392s0021, Cagra.3395s0006,
Cagra.3413s0003, Cagra.3427s0002, Cagra.3427s0005, Cagra.3427s0006, Cagra.3449s0006, Cagra.3467s0003, Cagra.3467s0054, Cagra.3467s0056, Cagra.3501s0013, Cagra.3501s0014, Cagra.3501s0046, Cagra.3501s0047, Cagra.3501s0051, Cagra.3501s0096, Cagra.3501s0157, Cagra.3501s0164, Cagra.3514s0007, Cagra.3514s0017, Cagra.3517s0003, Cagra.3517s0012, Cagra.3517s0015, Cagra.3517s0021, Cagra.3517s0032, Cagra.3517s0042, Cagra.3517s0049,
Cagra.3527s0001, Cagra.3527s0003, Cagra.3527s0023, Cagra.3542s0003, Cagra.3542s0004, Cagra.3628s0002, Cagra.3628s0009, Cagra.3631s0003, Cagra.3631s0004, Cagra.3631s0017, Cagra.3631s0018, Cagra.3675s0014, Cagra.3678s0002, Cagra.3696s0007, Cagra.3696s0012, Cagra.3704s0007, Cagra.3706s0006, Cagra.3706s0007, Cagra.3706s0024, Cagra.3706s0032, Cagra.3706s0047, Cagra.3744s0004, Cagra.3744s0005, Cagra.3744s0011, Cagra.3744s0012,
Cagra.3745s0016, Cagra.3745s0020, Cagra.3756s0013, Cagra.3782s0006, Cagra.3782s0013, Cagra.3782s0034, Cagra.3790s0005, Cagra.3793s0002, Cagra.3793s0003, Cagra.3793s0011, Cagra.3802s0009, Cagra.3807s0004, Cagra.3807s0026, Cagra.3821s0002, Cagra.3823s0006, Cagra.3864s0001, Cagra.3924s0010, Cagra.3924s0015, Cagra.3954s0013, Cagra.3954s0015, Cagra.3954s0026, Cagra.3954s0032, Cagra.3957s0011, Cagra.3957s0013, Cagra.3976s0005,
Cagra.4003s0012, Cagra.4003s0015, Cagra.4003s0026, Cagra.4006s0010, Cagra.4006s0014, Cagra.4031s0004, Cagra.4031s0005, Cagra.4031s0023, Cagra.4044s0003, Cagra.4069s0004, Cagra.4082s0007, Cagra.4082s0019, Cagra.4082s0030, Cagra.4085s0001, Cagra.4091s0020, Cagra.4093s0029, Cagra.4111s0002, Cagra.4137s0006, Cagra.4137s0016, Cagra.4137s0031, Cagra.4138s0001, Cagra.4153s0021, Cagra.4190s0011, Cagra.4205s0005, Cagra.4227s0004,
Cagra.4235s0002, Cagra.4238s0001, Cagra.4238s0002, Cagra.4243s0021, Cagra.4243s0025, Cagra.4247s0003, Cagra.4247s0018, Cagra.4247s0020, Cagra.4268s0007, Cagra.4273s0003, Cagra.4273s0010, Cagra.4290s0011, Cagra.4306s0017, Cagra.4306s0018, Cagra.4306s0019, Cagra.4326s0008, Cagra.4326s0015, Cagra.4354s0005, Cagra.4354s0016, Cagra.4354s0021, Cagra.4395s0007, Cagra.4395s0015, Cagra.4395s0031, Cagra.4395s0035, Cagra.4395s0037,
Cagra.4395s0038, Cagra.4395s0039, Cagra.4395s0048, Cagra.4395s0064, Cagra.4395s0066, Cagra.4395s0074, Cagra.4395s0075, Cagra.4395s0078, Cagra.4395s0103, Cagra.4395s0124, Cagra.4395s0129, Cagra.4395s0157, Cagra.4395s0170, Cagra.4395s0189, Cagra.4395s0190, Cagra.4395s0202, Cagra.4395s0220, Cagra.4395s0225, Cagra.4396s0019, Cagra.4396s0032, Cagra.4396s0054, Cagra.4415s0001, Cagra.4415s0002, Cagra.4431s0001, Cagra.4440s0007,
Cagra.4456s0001, Cagra.4456s0016, Cagra.4497s0012, Cagra.4714s0002, Cagra.4727s0001, Cagra.4739s0004, Cagra.4739s0008, Cagra.4808s0001, Cagra.4845s0006, Cagra.4849s0010, Cagra.4878s0002, Cagra.4894s0028, Cagra.4909s0003, Cagra.4909s0024, Cagra.4909s0025, Cagra.4909s0046, Cagra.4923s0006, Cagra.4925s0004, Cagra.4936s0002, Cagra.4961s0003, Cagra.5017s0005, Cagra.5017s0006, Cagra.5017s0009, Cagra.5058s0006, Cagra.5058s0010,
Cagra.5059s0001, Cagra.5059s0003, Cagra.5059s0004, Cagra.5070s0010, Cagra.5105s0002, Cagra.5118s0002, Cagra.5118s0006, Cagra.5118s0027, Cagra.5118s0031, Cagra.5118s0042, Cagra.5133s0005, Cagra.5146s0001, Cagra.5163s0005, Cagra.5198s0003, Cagra.5222s0009, Cagra.5224s0001, Cagra.5253s0002, Cagra.5303s0001, Cagra.5323s0001, Cagra.5323s0004, Cagra.5323s0005, Cagra.5346s0002, Cagra.5392s0001, Cagra.5414s0004, Cagra.5414s0016,
Cagra.5414s0017, Cagra.5414s0028, Cagra.5414s0044, Cagra.5414s0058, Cagra.5437s0001, Cagra.5447s0002, Cagra.5458s0001, Cagra.5458s0002, Cagra.5458s0003, Cagra.5494s0001, Cagra.5494s0016, Cagra.5497s0016, Cagra.5497s0023, Cagra.5518s0001, Cagra.5534s0001, Cagra.5541s0001, Cagra.5588s0015, Cagra.5588s0017, Cagra.5588s0019, Cagra.5597s0001, Cagra.5627s0001, Cagra.5627s0002, Cagra.5641s0004, Cagra.5641s0005, Cagra.5641s0028,
Cagra.5641s0029, Cagra.5641s0030, Cagra.5641s0070, Cagra.5646s0001, Cagra.5647s0015, Cagra.5647s0044, Cagra.5647s0057, Cagra.5647s0058, Cagra.5742s0014, Cagra.5862s0012, Cagra.5905s0006, Cagra.5950s0003, Cagra.5950s0006, Cagra.5954s0004, Cagra.5954s0010, Cagra.5959s0003, Cagra.5996s0001, Cagra.5996s0002, Cagra.6011s0002, Cagra.6011s0008, Cagra.6013s0001, Cagra.6034s0003, Cagra.6066s0004, Cagra.6066s0005, Cagra.6066s0006,
Cagra.6122s0004, Cagra.6133s0010, Cagra.6133s0011, Cagra.6133s0025, Cagra.6152s0001, Cagra.6152s0002, Cagra.6160s0001, Cagra.6160s0020, Cagra.6160s0022, Cagra.6169s0002, Cagra.6197s0002, Cagra.6206s0001, Cagra.6233s0001, Cagra.6254s0015, Cagra.6254s0042, Cagra.6254s0044, Cagra.6254s0045, Cagra.6254s0046, Cagra.6263s0010, Cagra.6273s0004, Cagra.6307s0005, Cagra.6372s0002, Cagra.6372s0003, Cagra.6372s0011, Cagra.6396s0001,
Cagra.6400s0004, Cagra.6415s0001, Cagra.6420s0002, Cagra.6431s0002, Cagra.6456s0003, Cagra.6594s0014, Cagra.6612s0002, Cagra.6617s0003, Cagra.6617s0004, Cagra.6617s0008, Cagra.6622s0007, Cagra.6622s0015, Cagra.6624s0032, Cagra.6624s0037, Cagra.6652s0001, Cagra.6664s0005, Cagra.6677s0011, Cagra.6692s0002, Cagra.6704s0002, Cagra.6722s0001, Cagra.6745s0008, Cagra.6748s0006, Cagra.6748s0007, Cagra.6748s0009, Cagra.6777s0004,
Cagra.6777s0007, Cagra.6777s0016, Cagra.6788s0002, Cagra.6845s0021, Cagra.6845s0076, Cagra.6925s0001, Cagra.6925s0002, Cagra.6942s0027, Cagra.6942s0033, Cagra.6942s0034, Cagra.6942s0049, Cagra.6943s0008, Cagra.6943s0012, Cagra.6943s0023, Cagra.6952s0009, Cagra.6952s0013, Cagra.6952s0016, Cagra.7035s0001, Cagra.7053s0015, Cagra.7094s0011, Cagra.7094s0015, Cagra.7094s0024, Cagra.7250s0003, Cagra.7254s0011, Cagra.7309s0002,
Cagra.7352s0007, Cagra.7352s0018, Cagra.7354s0008, Cagra.7354s0011, Cagra.7354s0012, Cagra.7393s0005, Cagra.7487s0001, Cagra.7487s0002, Cagra.7526s0005, Cagra.7526s0006, Cagra.7526s0010, Cagra.7526s0028, Cagra.7534s0001, Cagra.7592s0001, Cagra.7623s0004, Cagra.7623s0005, Cagra.7671s0001, Cagra.7690s0001, Cagra.7712s0002, Cagra.7750s0001, Cagra.7786s0007, Cagra.7796s0001, Cagra.7865s0008, Cagra.7888s0005, Cagra.7937s0002,
Cagra.7974s0008, Cagra.7982s0001, Cagra.7985s0003, Cagra.8024s0007, Cagra.8085s0004, Cagra.8111s0002, Cagra.8130s0002, Cagra.8164s0001, Cagra.8248s0008, Cagra.8320s0001, Cagra.8372s0011, Cagra.8407s0002, Cagra.8418s0002, Cagra.8472s0002, Cagra.8477s0001, Cagra.8477s0003, Cagra.8563s0001, Cagra.8632s0015, Cagra.8641s0005, Cagra.8649s0003, Cagra.8658s0002, Cagra.8714s0001, Cagra.8839s0001, Cagra.8839s0002, Cagra.8940s0001,
Cagra.8942s0001, Cagra.8966s0001, Cagra.8996s0011, Cagra.9017s0005, Cagra.9017s0007, Cagra.9128s0005, Cagra.9148s0001, Cagra.9217s0014, Cagra.9217s0020, Cagra.9356s0001, Cagra.9380s0005, Cagra.9458s0001, Cagra.9490s0003, Cagra.9553s0004, Cagra.9566s0004, Cagra.9601s0001, Cagra.9655s0004, Cagra.9701s0002
